L-arginine biosynthesis in Pseudoluteimonas lycopersici

Class: Amino-acid biosynthesis. Proteins placed by automatic annotation (unreviewed entries).

Sub-pathway: N(2)-acetyl-L-ornithine from L-glutamate
Step 2 of 4: acetylglutamate kinase (EC 2.7.2.8). Genes: FNZ56_04335 (A0A516V8A1)
  N-acetyl-L-glutamate + ATP = N-acetyl-L-glutamyl 5-phosphate + ADP [RHEA:14629]
Step 3 of 4: N-acetyl-gamma-glutamyl-phosphate reductase (EC 1.2.1.38). Genes: argC (FNZ56_04330, A0A516V3S4)
  N-acetyl-L-glutamate 5-semialdehyde + phosphate + NADP(+) = N-acetyl-L-glutamyl 5-phosphate + NADPH + H(+) [RHEA:21588]

Sub-pathway: carbamoyl phosphate from bicarbonate
Step 1 of 1: carbamoyl-phosphate synthase (glutamine-hydrolyzing) (EC 6.3.5.5). Genes: carA (FNZ56_02735, A0A516V2Y3)
  hydrogencarbonate + L-glutamine + 2 ATP + H2O = carbamoyl phosphate + L-glutamate + 2 ADP + phosphate + 2 H(+) [RHEA:18633]
  L-glutamine + H2O = L-glutamate + NH4(+) [RHEA:15889]
Step 1 of 1: carbamoyl-phosphate synthase (glutamine-hydrolyzing) (EC 6.3.5.5); carbamoyl-phosphate synthase (ammonia) (EC 6.3.4.16). Genes: carB (FNZ56_02740, A0A516V2W0)
  hydrogencarbonate + L-glutamine + 2 ATP + H2O = carbamoyl phosphate + L-glutamate + 2 ADP + phosphate + 2 H(+) [RHEA:18633]
  hydrogencarbonate + NH4(+) + 2 ATP = carbamoyl phosphate + 2 ADP + phosphate + 2 H(+) [RHEA:18029]

Sub-pathway: L-arginine from L-ornithine and carbamoyl phosphate
Step 3 of 3: argininosuccinate lyase (EC 4.3.2.1). Genes: argH (FNZ56_04325, A0A516V3P3)
  2-(N(omega)-L-arginino)succinate = fumarate + L-arginine [RHEA:24020]

Not placed at a step:
Member: N-acetylornithine carbamoyltransferase (EC 2.1.3.9). Genes: argF' (FNZ56_04350, A0A516V3Q0)
  N(2)-acetyl-L-ornithine + carbamoyl phosphate = N(2)-acetyl-L-citrulline + phosphate + H(+) [RHEA:18609]
Member. Genes: argE' (FNZ56_04340, A0A516V3R6)
  N(2)-acetyl-L-citrulline + H2O = L-citrulline + acetate [RHEA:61092]
Other members. Genes: FNZ56_04345 (A0A516V3Q3)
